# Arginine biosynthesis - Mycobacterium cookii
KEGG pathway mcoo00220
Organism: Mycobacterium cookii (Prokaryotes > Bacteria > Actinomycetota > Mycobacterium)
Derived from the reference map by orthology, which does not show that the pathway is active here.
Class: Metabolism > Amino acid metabolism

Ornithine-ammonia cycle (module M00978, complete in this genome):
(1) Ammonia => L-Glutamine. ATP + L-Glutamate + Ammonia <=> ADP + Orthophosphate + L-Glutamine (R00253, EC 6.3.1.2). Catalysed by glutamine synthetase: glnA4 (MCOO_00770), glnA3 (MCOO_09500), glnA_1 (MCOO_12360), glnA2 (MCOO_12480), glnN (MCOO_13170), glnA_2 (MCOO_45860).
(2) L-Glutamine => Carbamoyl phosphate. 2 ATP + L-Glutamine + HCO3- + H2O <=> 2 ADP + Orthophosphate + L-Glutamate + Carbamoyl phosphate (R00575, EC 6.3.5.5). Catalysed by carbamoyl-phosphate synthase large subunit: carB (MCOO_04340); carbamoyl-phosphate synthase small subunit: carA (MCOO_04330).
(3) Carbamoyl phosphate => L-Citrulline. Carbamoyl phosphate + L-Ornithine <=> Orthophosphate + L-Citrulline (R01398, EC 2.1.3.3). Catalysed by ornithine carbamoyltransferase: argF (MCOO_06830).
(4) L-Citrulline => N-(L-Arginino)succinate. ATP + L-Citrulline + L-Aspartate <=> AMP + Diphosphate + N-(L-Arginino)succinate (R01954, EC 6.3.4.5). Catalysed by argininosuccinate synthase: argG (MCOO_06850).
(5) N-(L-Arginino)succinate => L-Arginine. N-(L-Arginino)succinate <=> Fumarate + L-Arginine (R01086, EC 4.3.2.1). Catalysed by argininosuccinate lyase: argH (MCOO_06860).
(6) L-Arginine => CO2 + Ammonia. L-Arginine + 2 H2O <=> L-Ornithine + CO2 + 2 Ammonia (R13308, EC 3.5.3.27). Catalysed by arginine dihydrolase: MCOO_41670.

Ornithine biosynthesis, glutamate => ornithine (module M00028, complete in this genome):
(1) L-Glutamate => N-Acetyl-L-glutamate. Acetyl-CoA + L-Glutamate <=> CoA + N-Acetyl-L-glutamate (R00259, EC 2.3.1.1). Catalysed by amino-acid N-acetyltransferase: MCOO_02000; glutamate N-acetyltransferase / amino-acid N-acetyltransferase: argJ (MCOO_06800); N-acetylglutamate synthase: MCOO_38490.
(2) N-Acetyl-L-glutamate => N-Acetyl-L-glutamate 5-phosphate. ATP + N-Acetyl-L-glutamate <=> ADP + N-Acetyl-L-glutamate 5-phosphate (R02649, EC 2.7.2.8). Catalysed by acetylglutamate kinase: argB (MCOO_06810).
(3) N-Acetyl-L-glutamate 5-phosphate => N-Acetyl-L-glutamate 5-semialdehyde. N-Acetyl-L-glutamate 5-semialdehyde + Orthophosphate + NADP+ <=> N-Acetyl-L-glutamate 5-phosphate + NADPH + H+ (R03443, EC 1.2.1.38). Catalysed by N-acetyl-gamma-glutamyl-phosphate reductase: argC (MCOO_06790).
(4) N-Acetyl-L-glutamate 5-semialdehyde => N-Acetylornithine. N-Acetylornithine + 2-Oxoglutarate <=> N-Acetyl-L-glutamate 5-semialdehyde + L-Glutamate (R02283, EC 2.6.1.11). Catalysed by acetylornithine/N-succinyldiaminopimelate aminotransferase: argD (MCOO_06820).
(5) N-Acetylornithine <=> L-Ornithine. N-Acetylornithine + L-Glutamate <=> L-Ornithine + N-Acetyl-L-glutamate (R02282, EC 2.3.1.35). Catalysed by glutamate N-acetyltransferase / amino-acid N-acetyltransferase: argJ.

Further reactions:
  L-Glutamate <=> Ammonia. L-Glutamate + NAD+ + H2O <=> 2-Oxoglutarate + Ammonia + NADH + H+ (R00243, EC 1.4.1.2). Catalysed by glutamate dehydrogenase: gdh (MCOO_15470).
  L-Arginine <=> L-Citrulline. L-Arginine + H2O <=> L-Citrulline + Ammonia (R00552, EC 3.5.3.6). Catalysed by arginine deiminase: arcA (MCOO_21880).
  L-Glutamine => Ammonia. L-Glutamine + H2O <=> L-Glutamate + Ammonia (R00256, EC 3.5.1.2, 6.3.5.5). Catalysed by glutaminase: glsA1 (MCOO_40420); carbamoyl-phosphate synthase large subunit: carB; carbamoyl-phosphate synthase small subunit: carA; phosphoribosylformylglycinamidine synthase subunit PurQ / glutaminase: purQ (MCOO_25440).
  2-Oxoglutarate => L-Glutamate. L-Alanine + 2-Oxoglutarate <=> Pyruvate + L-Glutamate (R00258, EC 2.6.1.2). Catalysed by alanine-synthesizing transaminase: aspC (MCOO_37120).

Modules complete in this genome:
  Ornithine biosynthesis, glutamate => ornithine (M00028)
  Arginine biosynthesis, ornithine => arginine (M00844)
  Ornithine-ammonia cycle (M00978)
